NAD(+) biosynthesis in Streptococcus gordonii str. Challis substr. CH1

Class: Cofactor biosynthesis. Proteins placed by automatic annotation (unreviewed entries).

Sub-pathway: nicotinate D-ribonucleotide from nicotinate
Step 1 of 1: nicotinate phosphoribosyltransferase (EC 6.3.4.21). Genes: SGO_0582 (A8AVT8)
  5-phospho-alpha-D-ribose 1-diphosphate + nicotinate + ATP + H2O = nicotinate beta-D-ribonucleotide + ADP + phosphate + diphosphate [RHEA:36163]

Sub-pathway: deamido-NAD(+) from nicotinate D-ribonucleotide
Step 1 of 1: nicotinate-nucleotide adenylyltransferase (EC 2.7.7.18). Genes: nadD (SGO_0447, A8AVF3)
  nicotinate beta-D-ribonucleotide + ATP + H(+) = deamido-NAD(+) + diphosphate [RHEA:22860]
